Organism: Lipotes vexillifer. Proteins placed by automatic annotation (unreviewed entries).

Sub-pathway: pyridoxine 5'-phosphate from D-erythrose 4-phosphate
Step 3 of 5: phosphoserine transaminase (EC 2.6.1.52). Genes: LOC103068385 (A0A340XWK6)
  O-phospho-L-serine + 2-oxoglutarate = 3-phosphooxypyruvate + L-glutamate [RHEA:14329]

Pathway: pyridoxine 5'-phosphate biosynthesis (cofactor biosynthesis) in Lipotes vexillifer.
